Lipoprotein biosynthesis (diacylglyceryl transfer) in Mediterraneibacter torques

Class: Protein modification. Proteins placed by automatic annotation (unreviewed entries).

Member: phosphatidylglycerol--prolipoprotein diacylglyceryl transferase (EC 2.5.1.145). Genes: lgt (RTSSTS7063_00212, A0A656CVH1)
  L-cysteinyl-[prolipoprotein] + a 1,2-diacyl-sn-glycero-3-phospho-(1'-sn-glycerol) = an S-1,2-diacyl-sn-glyceryl-L-cysteinyl-[prolipoprotein] + sn-glycerol 1-phosphate + H(+) [RHEA:56712]
